One subsystem of EMBL GEMs Deinococcus marmoris DSM 12784, a genome-scale metabolic model of Deinococcus marmoris DSM 12784: 3 reactions and 5 genes.
The model file names no subsystems; reactions are grouped by the subsystem or pathway that their identifiers have in BiGG, VMH, KEGG or MetaCyc, so a group may be only a fragment of its pathway.

1. Acyl-CoA dehydrogenase (butanoyl-CoA), EC 1.3.99.2
   Crotonoyl-CoA + H+ + NADH => Butanoyl-CoA + NAD+  (cytosol)
   Genes: WP_029482790.1 or WP_029484343.1

2. Acyl-CoA dehydrogenase (hexanoyl-CoA), EC 1.3.1.44
   H+ + Trans-Hex-2-enoyl-CoA + NADH => Hexanoyl-CoA (n-C6:0CoA) + NAD+  (cytosol)
   Genes: WP_029484343.1

3. Fatty acid  CoA ligase  tetradecanoate
   ATP + CoA + Tetradecanoate (n-C14:0) => AMP + Diphosphate + Tetradecanoyl-CoA (n-C14:0CoA)  (cytosol)
   Genes: WP_029484471.1 or WP_034415146.1 or WP_081846184.1

Genes: WP_029482790.1, WP_029484343.1, WP_029484471.1, WP_034415146.1, WP_081846184.1

Subsystem: Fatty Acid Degradation